RNA polymerase - Intestinibacter bartlettii
KEGG pathway ibr03020
Organism: Intestinibacter bartlettii (Prokaryotes > Bacteria > Clostridia > Intestinibacter)
Projected from a reference pathway through KEGG orthologs, so not all of it need apply to this organism.
Only part of this genome's gene assignments is listed here.
Class: Genetic Information Processing > Transcription

Genes:
NQ514_01730: DNA-directed RNA polymerase subunit alpha [K03040; EC 2.7.7.6]
rpoB (NQ514_01555): DNA-directed RNA polymerase subunit beta [K03043; EC 2.7.7.6]
rpoC (NQ514_01560): DNA-directed RNA polymerase subunit beta' [K03046; EC 2.7.7.6]
rpoZ (NQ514_06040): DNA-directed RNA polymerase subunit omega [K03060; EC 2.7.7.6]
